A KEGG organism pathway
Organism: Nitrincola iocasae (Prokaryotes > Bacteria > other Gammaproteobacteria > Nitrincola)
Genes are placed on KEGG's reference pathway by orthology. The organism may not use every step.

Reactions:
UDP-alpha-D-galactose <=> UDP-glucose. UDP-glucose <=> UDP-alpha-D-galactose (R00291, EC 5.1.3.2). Catalysed by UDP-glucose 4-epimerase: galE (F5I99_06990).
D-Tagatose 6-phosphate <=> D-Tagatose 1,6-bisphosphate. D-Tagatose 6-phosphate + ATP <=> D-Tagatose 1,6-bisphosphate + ADP (R03236, EC 2.7.1.11). Catalysed by 6-phosphofructokinase 1: pfkA (F5I99_00640).
D-Tagatose 6-phosphate <=> D-Tagatose 1,6-bisphosphate. CTP + D-Tagatose 6-phosphate <=> CDP + D-Tagatose 1,6-bisphosphate (R03237, EC 2.7.1.11). Catalysed by 6-phosphofructokinase 1: pfkA.
D-Tagatose 6-phosphate <=> D-Tagatose 1,6-bisphosphate. UTP + D-Tagatose 6-phosphate <=> UDP + D-Tagatose 1,6-bisphosphate (R03238, EC 2.7.1.11). Catalysed by 6-phosphofructokinase 1: pfkA.
D-Tagatose 6-phosphate <=> D-Tagatose 1,6-bisphosphate. ITP + D-Tagatose 6-phosphate <=> IDP + D-Tagatose 1,6-bisphosphate (R03239, EC 2.7.1.11). Catalysed by 6-phosphofructokinase 1: pfkA.
D-Glucose 1-phosphate <=> UDP-glucose. UTP + D-Glucose 1-phosphate <=> Diphosphate + UDP-glucose (R00289, EC 2.7.7.9). Catalysed by UTP--glucose-1-phosphate uridylyltransferase: galU (F5I99_13600).
D-Glucose 1-phosphate <=> alpha-D-Glucose 6-phosphate (R00959, EC 5.4.2.2). Catalysed by phosphoglucomutase: F5I99_07045; phosphomannomutase / phosphoglucomutase: F5I99_17820.

The pathway described above: Galactose metabolism - Nitrincola iocasae
KEGG pathway nik00052
Class: Metabolism > Carbohydrate metabolism
